Pathway: Glyoxylate and dicarboxylate metabolism - Paramisgurnus dabryanus (large-scale loach)
KEGG pathway pdab00630
Organism: Paramisgurnus dabryanus (large-scale loach) (Eukaryotes > Animals > Fishes > Cypriniformes)
The steps and any description are KEGG's general ones. This genome's genes are matched to them by orthology.
Class: Metabolism > Carbohydrate metabolism

[Propanoyl-CoA metabolism, propanoyl-CoA => succinyl-CoA (module M00741, complete in this genome)]
1) Propanoyl-CoA => (S)-Methylmalonyl-CoA. ATP + Propanoyl-CoA + HCO3- <=> ADP + Orthophosphate + (S)-Methylmalonyl-CoA (R01859, EC 6.4.1.3). Catalysed by propionyl-CoA carboxylase alpha subunit: pcca (135770701); propionyl-CoA carboxylase beta subunit: pccb (135766844).
2) (S)-Methylmalonyl-CoA => (R)-Methylmalonyl-CoA. (R)-Methylmalonyl-CoA <=> (S)-Methylmalonyl-CoA (R02765, EC 5.1.99.1). Catalysed by methylmalonyl-CoA/ethylmalonyl-CoA epimerase: mcee (135749155).
3) (R)-Methylmalonyl-CoA <=> Succinyl-CoA (R00833, EC 5.4.99.2). Catalysed by methylmalonyl-CoA mutase: mmut (135738329).

[Photorespiration (module M00532, partly present)]
1) D-Ribulose 1,5-bisphosphate => 2-Phosphoglycolate + 3-Phospho-D-glycerate. Reaction R03140. No gene is listed for this step.
2) 2-Phosphoglycolate => Glycolate. 2-Phosphoglycolate + H2O <=> Glycolate + Orthophosphate (R01334, EC 3.1.3.18). Catalysed by phosphoglycolate phosphatase: pgp (135720409).
3) Glycolate + Oxygen <=> Glyoxylate + Hydrogen peroxide (R00475, EC 1.1.3.15). Catalysed by (S)-2-hydroxy-acid oxidase: hao1 (135736740), hao2 (135782439).
4) Hydrogen peroxide => Oxygen. Reaction R00009. No gene is listed for this step.
5) From the product of step 3: Glyoxylate + L-Glutamate => 2-Oxoglutarate + Glycine. Glycine + 2-Oxoglutarate <=> Glyoxylate + L-Glutamate (R00372, EC 2.6.1.44). Catalysed by alanine-glyoxylate transaminase / (R)-3-amino-2-methylpropionate-pyruvate transaminase: agxt2 (135721621); alanine-glyoxylate transaminase / serine-glyoxylate transaminase / serine-pyruvate transaminase: agxta (135718951), agxtb (135766745).
* Alternative to step 5: Glyoxylate => Glycine. L-Alanine + Glyoxylate <=> Pyruvate + Glycine (R00369, EC 2.6.1.44). Catalysed by alanine-glyoxylate transaminase / (R)-3-amino-2-methylpropionate-pyruvate transaminase: agxt2; alanine-glyoxylate transaminase / serine-glyoxylate transaminase / serine-pyruvate transaminase: agxta, agxtb.
6) Glycine => L-Serine. 5,10-Methylenetetrahydrofolate + Glycine + H2O <=> Tetrahydrofolate + L-Serine (R00945, EC 2.1.2.1). Catalysed by glycine hydroxymethyltransferase: shmt1 (135746588), shmt2 (135757787).
7) L-Serine + Glyoxylate <=> Hydroxypyruvate + Glycine (R00588, EC 2.6.1.45). Catalysed by alanine-glyoxylate transaminase / serine-glyoxylate transaminase / serine-pyruvate transaminase: agxta, agxtb.
8) Hydroxypyruvate => D-Glycerate. D-Glycerate + NAD+ <=> Hydroxypyruvate + NADH + H+ (R01388, EC 1.1.1.81). Catalysed by glyoxylate/hydroxypyruvate reductase: grhpra (135758905), grhprb (135760959). Alternatively: D-Glycerate + NADP+ <=> Hydroxypyruvate + NADPH + H+ (R01392, EC 1.1.1.79, 1.1.1.81). Catalysed by glyoxylate/hydroxypyruvate reductase: grhpra, grhprb.
9) D-Glycerate => 3-Phospho-D-glycerate. Reaction R01514. No gene is listed for this step.
10) From the product of step 7: Glycine => Ammonia. Glycine + Tetrahydrofolate + NAD+ <=> 5,10-Methylenetetrahydrofolate + Ammonia + CO2 + NADH + H+ (R01221, EC 1.4.1.27). Catalysed by glycine cleavage system P protein (glycine dehydrogenase): gldc (135774347); dihydrolipoyl dehydrogenase: dld (135781522); glycine cleavage system T protein (aminomethyltransferase): amt (135729441); glycine cleavage system H protein: gcshb (135743711), gcsha (135773893).

[Glyoxylate cycle (module M00012, partly present)]
1) Acetyl-CoA + Oxaloacetate <=> Citrate. Citrate + CoA <=> Acetyl-CoA + H2O + Oxaloacetate (R00351, EC 2.3.3.1). Catalysed by citrate synthase: cs (135775299).
2) Citrate <=> cis-Aconitate. Citrate <=> cis-Aconitate + H2O (R01325, EC 4.2.1.3). Catalysed by aconitate hydratase: aco2 (135720371), aco1 (135778550).
3) cis-Aconitate <=> Isocitrate. Isocitrate <=> cis-Aconitate + H2O (R01900, EC 4.2.1.3). Catalysed by aconitate hydratase: aco2, aco1.
4) Isocitrate => Glyoxylate. Reaction R00479. No gene is listed for this step.
5) Acetyl-CoA + Glyoxylate => (S)-Malate. Reaction R00472 or R00473 then R10612. No gene is listed for this step.
6) (S)-Malate <=> Oxaloacetate. (S)-Malate + NAD+ <=> Oxaloacetate + NADH + H+ (R00342, EC 1.1.1.37). Catalysed by malate dehydrogenase: mdh1ab (135737396), mdh1aa (135785789); malate dehydrogenase: mdh2 (135741307).

[Further reactions]
* Acetyl-CoA => Acetoacetyl-CoA. 2 Acetyl-CoA <=> CoA + Acetoacetyl-CoA (R00238, EC 2.3.1.9). Catalysed by acetyl-CoA C-acetyltransferase: acat2 (135738057), acat1 (135743307).
* (2S)-Ethylmalonyl-CoA <=> (2R)-Ethylmalonyl-CoA (R09979, EC 5.1.99.1). Catalysed by methylmalonyl-CoA/ethylmalonyl-CoA epimerase: mcee.
* Glycolate <=> Glyoxylate. Glycolate + NADP+ <=> Glyoxylate + NADPH + H+ (R00465, EC 1.1.1.79). Catalysed by glyoxylate/hydroxypyruvate reductase: grhpra, grhprb.
* L-Glutamate => L-Glutamine. ATP + L-Glutamate + Ammonia <=> ADP + Orthophosphate + L-Glutamine (R00253, EC 6.3.1.2). Catalysed by glutamine synthetase: 135721837, glula (135766668).
* Hydroxypyruvate <=> 2-Hydroxy-3-oxopropanoate (R01394, EC 5.3.1.22). Catalysed by hydroxypyruvate isomerase: hyi (135783213).
* D-Glycerate => 2-Phospho-D-glycerate. D-Glycerate + ATP <=> 2-Phospho-D-glycerate + ADP (R08572, EC 2.7.1.165). Catalysed by glycerate 2-kinase: glyctk (135770124).
* Acetate => Acetyl-CoA. ATP + Acetate + CoA <=> AMP + Diphosphate + Acetyl-CoA (R00235, EC 6.2.1.1). Catalysed by acetyl-CoA synthetase: acss2l (135744344), acss1 (135748965), acss2 (135775746).
* 4-Hydroxy-2-oxoglutarate <=> Pyruvate + Glyoxylate (R00470, EC 4.1.3.16). Catalysed by 4-hydroxy-2-oxoglutarate aldolase: hoga1 (135740888).
* N-Formylderivatives => Formate. L-Formylkynurenine + H2O <=> Formate + L-Kynurenine (R01959, EC 3.5.1.9). Catalysed by arylformamidase: afmid (135740729).

[Modules complete in this genome]
* Propanoyl-CoA metabolism, propanoyl-CoA => succinyl-CoA (M00741)
* Glycine cleavage system (M00621)
